Nitrate reduction (assimilation) in Gordonia iterans

Class: Nitrogen metabolism. Proteins placed by automatic annotation (unreviewed entries).

Member: assimilatory sulfite reductase (ferredoxin) (EC 1.8.7.1). Genes: C6V83_08505 (A0A2S0KF50)
  hydrogen sulfide + 6 oxidized [2Fe-2S]-[ferredoxin] + 3 H2O = sulfite + 6 reduced [2Fe-2S]-[ferredoxin] + 7 H(+) [RHEA:23132]
